# KN538744.1_FG029 targets

Organism: Oryza longistaminata
Source: PlantRegMap
Method: promoter scan with the factor's binding motif, no further support

Genes with the motif in their promoter (195):
AMDW01020271.1_FG001, AMDW01032624.1_FG001, AMDW01036480.1_FG001, AMDW01037187.1_FG001, AMDW01040277.1_FG001, AMDW01060509.1_FG001, AMDW01062778.1_FG001, AMDW01119939.1_FG001, AMDW01124304.1_FG001, KN538682.1_FG018, KN538685.1_FG010, KN538685.1_FG144, KN538686.1_FG128, KN538687.1_FG014, KN538694.1_FG040, KN538696.1_FG095, KN538698.1_FG005, KN538700.1_FG015, KN538700.1_FG048, KN538715.1_FG005, KN538715.1_FG010, KN538715.1_FG017, KN538715.1_FG064, KN538717.1_FG046, KN538726.1_FG038,
KN538728.1_FG028, KN538740.1_FG008, KN538756.1_FG073, KN538759.1_FG026, KN538764.1_FG011, KN538767.1_FG027, KN538768.1_FG009, KN538782.1_FG001, KN538784.1_FG030, KN538788.1_FG003, KN538794.1_FG044, KN538796.1_FG004, KN538798.1_FG017, KN538799.1_FG005, KN538805.1_FG037, KN538806.1_FG043, KN538809.1_FG015, KN538812.1_FG055, KN538816.1_FG041, KN538818.1_FG019, KN538823.1_FG033, KN538827.1_FG005, KN538834.1_FG016, KN538834.1_FG018, KN538857.1_FG025,
KN538861.1_FG010, KN538862.1_FG006, KN538867.1_FG029, KN538883.1_FG010, KN538901.1_FG030, KN538926.1_FG003, KN538951.1_FG001, KN538980.1_FG007, KN538982.1_FG005, KN539020.1_FG001, KN539023.1_FG005, KN539025.1_FG017, KN539042.1_FG021, KN539070.1_FG002, KN539077.1_FG008, KN539091.1_FG001, KN539093.1_FG007, KN539101.1_FG007, KN539113.1_FG004, KN539117.1_FG016, KN539119.1_FG007, KN539123.1_FG001, KN539136.1_FG016, KN539171.1_FG006, KN539173.1_FG006,
KN539174.1_FG009, KN539187.1_FG001, KN539195.1_FG016, KN539195.1_FG019, KN539197.1_FG004, KN539201.1_FG004, KN539229.1_FG008, KN539232.1_FG009, KN539240.1_FG005, KN539257.1_FG001, KN539260.1_FG013, KN539264.1_FG008, KN539277.1_FG007, KN539287.1_FG013, KN539291.1_FG001, KN539291.1_FG014, KN539291.1_FG020, KN539303.1_FG003, KN539307.1_FG013, KN539309.1_FG007, KN539314.1_FG001, KN539347.1_FG006, KN539348.1_FG014, KN539373.1_FG007, KN539374.1_FG001,
KN539400.1_FG015, KN539400.1_FG019, KN539403.1_FG012, KN539465.1_FG016, KN539482.1_FG004, KN539483.1_FG007, KN539554.1_FG001, KN539555.1_FG004, KN539597.1_FG001, KN539621.1_FG002, KN539622.1_FG006, KN539643.1_FG009, KN539648.1_FG003, KN539653.1_FG007, KN539673.1_FG005, KN539691.1_FG002, KN539731.1_FG006, KN539743.1_FG010, KN539792.1_FG004, KN539803.1_FG003, KN539846.1_FG008, KN539878.1_FG001, KN539897.1_FG005, KN539939.1_FG003, KN539954.1_FG001,
KN539954.1_FG004, KN539976.1_FG007, KN540006.1_FG010, KN540028.1_FG003, KN540069.1_FG001, KN540085.1_FG003, KN540222.1_FG008, KN540260.1_FG001, KN540332.1_FG001, KN540345.1_FG009, KN540352.1_FG004, KN540361.1_FG001, KN540361.1_FG002, KN540372.1_FG002, KN540386.1_FG003, KN540395.1_FG005, KN540402.1_FG001, KN540409.1_FG005, KN540415.1_FG002, KN540493.1_FG004, KN540579.1_FG006, KN540629.1_FG003, KN540680.1_FG006, KN540688.1_FG003, KN540702.1_FG002,
KN540727.1_FG004, KN540751.1_FG001, KN540776.1_FG002, KN540790.1_FG006, KN540802.1_FG003, KN540864.1_FG009, KN540876.1_FG002, KN540920.1_FG004, KN540962.1_FG001, KN541013.1_FG002, KN541013.1_FG003, KN541038.1_FG001, KN541143.1_FG002, KN541182.1_FG003, KN541190.1_FG002, KN541247.1_FG001, KN541296.1_FG001, KN541312.1_FG004, KN541337.1_FG001, KN541364.1_FG001, KN541369.1_FG001, KN541488.1_FG003, KN541524.1_FG008, KN541542.1_FG002, KN541555.1_FG001,
KN541667.1_FG003, KN541852.1_FG003, KN542143.1_FG003, KN542208.1_FG001, KN542242.1_FG003, KN542254.1_FG001, KN542320.1_FG001, KN542359.1_FG001, KN542676.1_FG001, KN542702.1_FG001, KN542710.1_FG001, KN542863.1_FG001, KN543045.1_FG001, KN543272.1_FG001, KN543315.1_FG001, KN543381.1_FG001, KN543757.1_FG001, KN544550.1_FG001, KN545312.1_FG001, KN547778.1_FG001
